Organism: Oryza rufipogon

Inferred computationally, by protein orthology, from the curated rice pathway; names of forms and residue numbers follow that pathway's proteins.

Steps in order:

Step 1. 8-amino-7-oxononanoate synthase
Equation: pimeloyl-CoA + L-Ala => 7-keto-8-aminopelargonate + CO2 + CoA-SH
Location: cytosol
Enzyme or catalyst: 8-amino-7-oxononanoate synthase, 8-amino-7-oxononanoate synthase activity (EC 2.3.1.47)
Where:
  L-Ala = L-alanine zwitterion
  7-keto-8-aminopelargonate = 8-amino-7-oxononanoic acid
  CoA-SH = coenzyme A(4-)
  8-amino-7-oxononanoate synthase = any of ORUFI02G38140, ORUFI04G20250, ORUFI11G15900, ORUFI10G04860
Next: step 2

Step 2. adenosylmethionine--8-amino-7-oxononanoate aminotransferase
Equation: 7-keto-8-aminopelargonate + AdoMet => S-adenosyl-4-methylthio-2-oxobutanoate + 7,8-diaminopelargonate
Location: cytosol
Enzyme or catalyst: adenosylmethionine--8-amino-7-oxononanoate transaminase, S-adenosyl-L-methionine:8-amino-7-oxononanoate transaminase activity (EC 2.6.1.62)
Where:
  AdoMet = S-adenosyl-L-methionine zwitterion
  S-adenosyl-4-methylthio-2-oxobutanoate = S-adenosyl-4-methylthio-2-oxobutanoic acid
  7,8-diaminopelargonate = 7,8-diaminononanoic acid
  adenosylmethionine--8-amino-7-oxononanoate transaminase = any of ORUFI08G06780, ORUFI05G21300, ORUFI03G17170, ORUFI03G28450, ORUFI08G08600

Step 3. biotin synthase
Equation: a sulfurated sulfur donor + a sulfur donor + dethiobiotin => an unsulfurated sulfur acceptor + 9-mercaptodethiobiotin
Location: cytosol
Enzyme or catalyst: ORUFI08G24580, biotin synthase activity (EC 2.8.1.6)
Next: step 4

Step 4. biotin synthase
Equation: 9-mercaptodethiobiotin => Btn
Location: cytosol
Enzyme or catalyst: ORUFI08G24580, biotin synthase activity (EC 2.8.1.6)
Where:
  Btn = biotin

Genes (10): ORUFI02G38140, ORUFI03G17170, ORUFI03G28450, ORUFI04G20250, ORUFI05G21300, ORUFI08G06780, ORUFI08G08600, ORUFI08G24580, ORUFI10G04860, ORUFI11G15900

Pathway: Biotin biosynthesis II
Plant Reactome R-ORU-1119610; GO: biotin biosynthetic process (GO:0009102)

Parent pathway: Cofactor biosyntheses